Organism: Tigriopus californicus. Proteins placed by automatic annotation (unreviewed entries).

Sub-pathway: L-alanine and anthranilate from L-kynurenine
Step 1 of 1: kynureninase (EC 3.7.1.3). Genes: TCAL_00300 (A0A553P2I8)
  L-kynurenine + H2O = anthranilate + L-alanine + H(+) [RHEA:16813]
  3-hydroxy-L-kynurenine + H2O = 3-hydroxyanthranilate + L-alanine + H(+) [RHEA:25143]

Not placed at a step:
Other members. Genes: TCAL_02622 (A0A553ND27)

Pathway: L-kynurenine degradation (amino-acid degradation) in Tigriopus californicus.
